Organism: Spirodela polyrhiza
Source: MapMan bin assignment (PLAZA 5.0)

Genes assigned to this bin (1):
- Spipo14G0023500

MapMan bin: Protein biosynthesis > organelle machinery > mitochondrial ribosome > large ribosomal subunit proteome > component mtRPL14
Identifier: 17.7.1.1.13
Parent bin: Protein biosynthesis > organelle machinery > mitochondrial ribosome > large ribosomal subunit proteome
